A KEGG organism pathway
Organism: Desulfosporosinus meridiei (Prokaryotes > Bacteria > Clostridia > Desulfosporosinus)
Genes are placed on KEGG's reference pathway by orthology. The organism may not use every step.

Reaction sequence 1
1) L-Aspartate => 4-Phospho-L-aspartate. ATP + L-Aspartate <=> ADP + 4-Phospho-L-aspartate (R00480, EC 2.7.2.4). Catalysed by aspartate kinase: Desmer_3105, Desmer_3651.
2) 4-Phospho-L-aspartate => L-Aspartate 4-semialdehyde. L-Aspartate 4-semialdehyde + Orthophosphate + NADP+ <=> 4-Phospho-L-aspartate + NADPH + H+ (R02291, EC 1.2.1.11). Catalysed by aspartate-semialdehyde dehydrogenase: Desmer_3652.
3) L-Aspartate 4-semialdehyde => (2S,4S)-4-Hydroxy-2,3,4,5-tetrahydrodipicolinate. L-Aspartate 4-semialdehyde + Pyruvate <=> (2S,4S)-4-Hydroxy-2,3,4,5-tetrahydrodipicolinate + H2O (R10147, EC 4.3.3.7). Catalysed by 4-hydroxy-tetrahydrodipicolinate synthase: Desmer_2274, Desmer_2973, Desmer_3650.
4) (2S,4S)-4-Hydroxy-2,3,4,5-tetrahydrodipicolinate => 2,3,4,5-Tetrahydrodipicolinate. 2,3,4,5-Tetrahydrodipicolinate + NAD+ + H2O <=> (2S,4S)-4-Hydroxy-2,3,4,5-tetrahydrodipicolinate + NADH + H+ (R04198, EC 1.17.1.8). Catalysed by 4-hydroxy-tetrahydrodipicolinate reductase: Desmer_3655. Alternatively: 2,3,4,5-Tetrahydrodipicolinate + NADP+ + H2O <=> (2S,4S)-4-Hydroxy-2,3,4,5-tetrahydrodipicolinate + NADPH + H+ (R04199, EC 1.17.1.8). Catalysed by 4-hydroxy-tetrahydrodipicolinate reductase: Desmer_3655.
5) 2,3,4,5-Tetrahydrodipicolinate <=> LL-2,6-Diaminoheptanedioate. LL-2,6-Diaminoheptanedioate + 2-Oxoglutarate <=> 2,3,4,5-Tetrahydrodipicolinate + L-Glutamate + H2O (R07613, EC 2.6.1.83). Catalysed by LL-diaminopimelate aminotransferase: Desmer_0699, Desmer_0700.
6) LL-2,6-Diaminoheptanedioate <=> meso-2,6-Diaminoheptanedioate (R02735, EC 5.1.1.7). Catalysed by diaminopimelate epimerase: Desmer_3802.
7) meso-2,6-Diaminoheptanedioate => L-Lysine. meso-2,6-Diaminoheptanedioate <=> L-Lysine + CO2 (R00451, EC 4.1.1.20). Catalysed by diaminopimelate decarboxylase: Desmer_3568.

Reaction sequence 2 (genes listed for only part of it)
1) L-Aspartate => 4-Phospho-L-aspartate. Reaction R00480 (Desmer_3105, Desmer_3651), as in step 1 of reaction sequence 1.
2) 4-Phospho-L-aspartate => L-Aspartate 4-semialdehyde. Reaction R02291 (Desmer_3652), as in step 2 of reaction sequence 1.
3) L-Aspartate 4-semialdehyde => (2S,4S)-4-Hydroxy-2,3,4,5-tetrahydrodipicolinate. Reaction R10147 (Desmer_2274, Desmer_2973, Desmer_3650), as in step 3 of reaction sequence 1.
4) (2S,4S)-4-Hydroxy-2,3,4,5-tetrahydrodipicolinate => 2,3,4,5-Tetrahydrodipicolinate. Reaction R04198 (Desmer_3655), as in step 4 of reaction sequence 1. Alternatively: Reaction R04199 (Desmer_3655), as in step 4 of reaction sequence 1.
5) 2,3,4,5-Tetrahydrodipicolinate => N-Succinyl-2-L-amino-6-oxoheptanedioate. Reaction R04365. No gene is listed for this step.
6) N-Succinyl-2-L-amino-6-oxoheptanedioate <=> N-Succinyl-LL-2,6-diaminoheptanedioate. N-Succinyl-LL-2,6-diaminoheptanedioate + 2-Oxoglutarate <=> N-Succinyl-2-L-amino-6-oxoheptanedioate + L-Glutamate (R04475, EC 2.6.1.17). Catalysed by acetylornithine/N-succinyldiaminopimelate aminotransferase: Desmer_0289.
7) N-Succinyl-LL-2,6-diaminoheptanedioate => LL-2,6-Diaminoheptanedioate. N-Succinyl-LL-2,6-diaminoheptanedioate + H2O <=> Succinate + LL-2,6-Diaminoheptanedioate (R02734, EC 3.5.1.18). Catalysed by succinyl-diaminopimelate desuccinylase: Desmer_2503.
8) LL-2,6-Diaminoheptanedioate <=> meso-2,6-Diaminoheptanedioate. Reaction R02735 (Desmer_3802), as in step 6 of reaction sequence 1.
9) meso-2,6-Diaminoheptanedioate => L-Lysine. Reaction R00451 (Desmer_3568), as in step 7 of reaction sequence 1.

Further reactions
2-Oxoadipate <=> L-2-Aminoadipate. L-2-Aminoadipate + 2-Oxoglutarate <=> 2-Oxoadipate + L-Glutamate (R01939, EC 2.6.1.39). Catalysed by 2-aminoadipate transaminase: Desmer_3638.
L-Lysine <=> (2R,3R)-3-Methylornithine (R10010, EC 5.4.99.58). Catalysed by methylornithine synthase: Desmer_1592, Desmer_2996.
(2R,3R)-3-Methylornithine + L-Lysine => (2R,3R)-3-Methylornithinyl-N6-lysine. L-Lysine + (2R,3R)-3-Methylornithine + ATP <=> (2R,3R)-3-Methylornithinyl-N6-lysine + Products of ATP breakdown (R10011, EC 6.3.2.59). Catalysed by 3-methylornithine--L-lysine ligase: Desmer_1593.
(2R,3R)-3-Methylornithinyl-N6-lysine => (2R,3R)-3-Methylglutamyl-5-semialdehyde-N6-lysine. (2R,3R)-3-Methylornithinyl-N6-lysine + NAD+ + H2O <=> (2R,3R)-3-Methylglutamyl-5-semialdehyde-N6-lysine + Ammonia + NADH + H+ (R10012, EC 1.4.1.-). Catalysed by 3-methylornithyl-N6-L-lysine dehydrogenase: Desmer_1594, Desmer_2995.
meso-2,6-Diaminoheptanedioate => UDP-N-acetylmuramoyl-L-alanyl-gamma-D-glutamyl-meso-2,6-diaminopimelate. ATP + UDP-N-acetylmuramoyl-L-alanyl-D-glutamate + meso-2,6-Diaminoheptanedioate <=> ADP + Orthophosphate + UDP-N-acetylmuramoyl-L-alanyl-gamma-D-glutamyl-meso-2,6-diaminopimelate (R02788, EC 6.3.2.13). Catalysed by UDP-N-acetylmuramoyl-L-alanyl-D-glutamate--2,6-diaminopimelate ligase: Desmer_3854.
UDP-N-acetylmuramoyl-L-alanyl-gamma-D-glutamyl-meso-2,6-diaminopimelate => UDP-N-acetylmuramoyl-L-alanyl-D-glutamyl-6-carboxy-L-lysyl-D-alanyl-D-alanine. ATP + UDP-N-acetylmuramoyl-L-alanyl-gamma-D-glutamyl-meso-2,6-diaminopimelate + D-Alanyl-D-alanine <=> ADP + Orthophosphate + UDP-N-acetylmuramoyl-L-alanyl-D-glutamyl-6-carboxy-L-lysyl-D-alanyl-D-alanine (R04617, EC 6.3.2.10). Catalysed by UDP-N-acetylmuramoyl-tripeptide--D-alanyl-D-alanine ligase: Desmer_3853.
L-Homoserine <=> L-Aspartate 4-semialdehyde. L-Homoserine + NAD+ <=> L-Aspartate 4-semialdehyde + NADH + H+ (R01773, EC 1.1.1.3). Catalysed by homoserine dehydrogenase: Desmer_2799.
L-Homoserine <=> L-Aspartate 4-semialdehyde. L-Homoserine + NADP+ <=> L-Aspartate 4-semialdehyde + NADPH + H+ (R01775, EC 1.1.1.3). Catalysed by homoserine dehydrogenase: Desmer_2799.

The pathway described above: Lysine biosynthesis - Desulfosporosinus meridiei
KEGG pathway dmi00300
Class: Metabolism > Amino acid metabolism

Modules complete in this genome
Lysine biosynthesis, DAP aminotransferase pathway, aspartate => lysine (M00527)
